Protein homeostasis > ubiquitin-proteasome system > ubiquitin-fold protein deconjugation > ubiquitin deconjugation > OTU deubiquitinase activities > deubiquitinase (OTU6-12)
Beta vulgaris subsp. vulgaris, MapMan bin assignment (MapMan store resource 534)

Identifier: 19.2.3.1.2.5
Parent bin: Protein homeostasis > ubiquitin-proteasome system > ubiquitin-fold protein deconjugation > ubiquitin deconjugation > OTU deubiquitinase activities

Genes assigned to this bin (5):
- bv_013000_dnqd
- bv6_146370_qxed
- bv7_170770_oant
- bv6_128110_mpsc
- bv8_188470_mdnw
